Organism: Brassica napus
Source: MapMan bin assignment (PLAZA 5.0)

Genes assigned to this bin (44):
A01p17610, A01p34710, A02p07070, A03p11630, A03p13540, A03p22230, A03p22970, A03p41490, A05p01920, A05p06680, A05p17410, A05p29190, A05p36100, A06p03210, A06p20860, A08p00570, A08p03020, A09p08890, A09p49460, A10p13660, A10p16740, C01p22210, C01p44120, C02p12420, C03p13540,
C03p15830, C03p26300, C03p27250, C03p50800, C03p70780, C03p89800, C03p92840, C04p02270, C04p07810, C04p35920, C04p67520, C05p44690, C05p54480, C06p05420, C06p16130, C08p31840, C09p10310, C09p47840, C09p51930

MapMan bin: Protein homeostasis > ubiquitin-proteasome system > ubiquitin-fold protein conjugation > ubiquitin conjugation (ubiquitylation) > ubiquitin-ligase E3 activities > RING-domain E3 ligase activities > RING-H2-class ligase activities > BTL-subclass ligase
Identifier: 19.2.2.1.4.3.3.2
Parent bin: Protein homeostasis > ubiquitin-proteasome system > ubiquitin-fold protein conjugation > ubiquitin conjugation (ubiquitylation) > ubiquitin-ligase E3 activities > RING-domain E3 ligase activities > RING-H2-class ligase activities
